MapMan bin: Protein homeostasis > ubiquitin-proteasome system > N-degron pathways > Ac/N-degron pathway > Doa10 E3 ubiquitin ligase complex > E2 ubiquitin-conjugating component Ubc32
Species: Solanum lycopersicum
Database: MapMan bin assignment (PLAZA 5.0)
Identifier: 19.2.1.1.1.2
Parent bin: Protein homeostasis > ubiquitin-proteasome system > N-degron pathways > Ac/N-degron pathway > Doa10 E3 ubiquitin ligase complex

Genes assigned to this bin (1):
- LOC101266615 (ubiquitin-conjugating enzyme E2 32)
